Organism: Streptococcus downei MFe28. Proteins placed by automatic annotation (unreviewed entries).

Member: phosphatidylglycerol--prolipoprotein diacylglyceryl transferase (EC 2.5.1.145). Genes: lgt (NCTC11391_00933, A0A380JE04)
  L-cysteinyl-[prolipoprotein] + a 1,2-diacyl-sn-glycero-3-phospho-(1'-sn-glycerol) = an S-1,2-diacyl-sn-glyceryl-L-cysteinyl-[prolipoprotein] + sn-glycerol 1-phosphate + H(+) [RHEA:56712]

Pathway: lipoprotein biosynthesis (diacylglyceryl transfer) (protein modification) in Streptococcus downei MFe28.
